S-adenosyl-L-methionine biosynthesis in Paenibacillus aquistagni

Class: Amino-acid biosynthesis. Proteins placed by automatic annotation (unreviewed entries).

Sub-pathway: S-adenosyl-L-methionine from L-methionine
Step 1 of 1: methionine adenosyltransferase (EC 2.5.1.6). Genes: metK (SAMN06295960_2791, A0A1X7KWQ0)
  L-methionine + ATP + H2O = S-adenosyl-L-methionine + phosphate + diphosphate [RHEA:21080]
